L-threonine degradation via oxydo-reductase pathway in Hymenobacter psychrotolerans DSM 18569

Class: Amino-acid degradation. Proteins placed by automatic annotation (unreviewed entries).

Sub-pathway: glycine from L-threonine
Step 2 of 2: glycine C-acetyltransferase (EC 2.3.1.29). Genes: kbl (SAMN02746009_02693, A0A1M7AEC3)
  glycine + acetyl-CoA = (2S)-2-amino-3-oxobutanoate + CoA [RHEA:20736]
